Pyrimidine salvage in Paroceanicella profunda D4M1

Genome GCF_005887635.2 (Alphaproteobacteria); 7 of 11 orthologous groups present.

- Cdd, Cytidine deaminase (COG0295; EC 3.5.4.5): FDP22_RS20055 (WP_138577989.1, 127 aa)
- SsnA, Cytosine deaminase (COG0402; EC 3.5.4.1): FDP22_RS01315 (WP_138578791.1, 474 aa), FDP22_RS05340 (WP_138575652.1, 451 aa), FDP22_RS07970 (WP_138572226.1, 481 aa), FDP22_RS11875 (WP_205910891.1, 424 aa), FDP22_RS18790 (WP_138573736.1, 455 aa), FDP22_RS19220 (WP_138573575.1, 423 aa), FDP22_RS19980 (WP_138577965.1, 432 aa), FDP22_RS19985 (WP_138577967.1, 447 aa), FDP22_RS20675 (WP_138574004.1, 409 aa), FDP22_RS20745 (WP_138576088.1, 396 aa), FDP22_RS20750 (WP_138576089.1, 481 aa), FDP22_RS22285 (WP_138576988.1, 474 aa), FDP22_RS22295 (WP_138576984.1, 501 aa)
- Upp, Uracil phosphoribosyltransferase (COG0035; EC 2.4.2.9): FDP22_RS20025 (WP_138577979.1, 210 aa)
- DeoA, Thymidine phosphorylase (COG0213; EC 2.4.2.4): FDP22_RS20040 (WP_138577983.1, 435 aa)
- NrdA, Ribonucleotide reductase alpha subunit (COG0209; EC 1.17.4.1): FDP22_RS15045 (WP_138574868.1, 1221 aa), FDP22_RS19890 (WP_138577928.1, 759 aa)
- Tdk, Thymidine kinase (COG1435; EC 2.7.1.21): FDP22_RS17885 (WP_138575873.1, 199 aa)
- URH1, Pyrimidine-specific ribonucleoside hydrolase (COG1957; EC 3.2.2.8): FDP22_RS05390 (WP_138575662.1, 296 aa), FDP22_RS07645 (WP_138572276.1, 313 aa)
Not found in this genome: PyrR (COG2065), Udk (COG0572), NrdB (COG0208), Udp (COG2820)
